A KEGG organism pathway
Organism: Filimonas lacunae (Prokaryotes > Bacteria > Bacteroidota > Filimonas)
Genes are placed on KEGG's reference pathway by orthology. The organism may not use every step.

## Reactions
* 2-Oxo-3-hydroxy-4-phosphobutanoate <=> O-Phospho-4-hydroxy-L-threonine. O-Phospho-4-hydroxy-L-threonine + 2-Oxoglutarate <=> 2-Oxo-3-hydroxy-4-phosphobutanoate + L-Glutamate (R05085, EC 2.6.1.52). Catalysed by phosphoserine aminotransferase: FLA_6071.
* 3-Amino-2-oxopropyl phosphate => Pyridoxine phosphate. 3-Amino-2-oxopropyl phosphate + 1-Deoxy-D-xylulose 5-phosphate <=> Pyridoxine phosphate + Orthophosphate + 2 H2O (R05838, EC 2.6.99.2). Catalysed by pyridoxine 5-phosphate synthase: FLA_4177.
* Pyridoxine phosphate => Pyridoxal phosphate. Pyridoxine phosphate + Oxygen <=> Hydrogen peroxide + Pyridoxal phosphate (R00278, EC 1.4.3.5). Catalysed by pyridoxamine 5'-phosphate oxidase: FLA_6023.
* O-Phospho-4-hydroxy-L-threonine => 4-Hydroxy-L-threonine. O-Phospho-4-hydroxy-L-threonine + H2O <=> 4-Hydroxy-L-threonine + Orthophosphate (R05086, EC 4.2.3.1). Catalysed by threonine synthase: FLA_4340, FLA_4570.
* Pyridoxine <=> Pyridoxal. Pyridoxine + NADP+ <=> Pyridoxal + NADPH + H+ (R01708, EC 1.1.1.65). Catalysed by pyridoxine 4-dehydrogenase: FLA_6007.
* Pyridoxine <=> Pyridoxal. Pyridoxine + Oxygen <=> Pyridoxal + Hydrogen peroxide (R01711, EC 1.4.3.5). Catalysed by pyridoxamine 5'-phosphate oxidase: FLA_6023.
* Pyridoxamine phosphate => Pyridoxal phosphate. Pyridoxamine phosphate + H2O + Oxygen <=> Pyridoxal phosphate + Ammonia + Hydrogen peroxide (R00277, EC 1.4.3.5). Catalysed by pyridoxamine 5'-phosphate oxidase: FLA_6023.
* Pyridoxamine <=> Pyridoxal. Pyridoxamine + H2O + Oxygen <=> Pyridoxal + Ammonia + Hydrogen peroxide (R01710, EC 1.4.3.5). Catalysed by pyridoxamine 5'-phosphate oxidase: FLA_6023.

## Compounds on the reference map, across all species
Pyridoxal phosphate; L-Glutamine; D-Ribose 5-phosphate; D-Glyceraldehyde 3-phosphate; Succinate semialdehyde; Pyridoxal; Glycolaldehyde; D-Erythrose 4-phosphate; Pyridoxine; Pyridoxamine; Pyridoxine phosphate; Pyridoxamine phosphate; 4-Pyridoxate; 4-Pyridoxolactone; 2-(Acetamidomethylene)succinate; 3-Hydroxy-2-methylpyridine-5-carboxylate; 4-Phospho-D-erythronate; 2-(Hydroxymethyl)-4-oxobutanoate; 3-Hydroxy-2-methylpyridine-4,5-dicarboxylate; 2-(Hydroxymethyl)-3-(acetamidomethylene)succinate; 3-Hydroxy-4-hydroxymethyl-2-methylpyridine-5-carboxylate; 2-Methyl-3-hydroxy-5-formylpyridine-4-carboxylate; Isopyridoxal; 5-Pyridoxolactone; 2-Oxo-3-hydroxy-4-phosphobutanoate; O-Phospho-4-hydroxy-L-threonine; 4-Hydroxy-L-threonine; 2-Amino-3-oxo-4-phosphonooxybutyrate; 3-Amino-2-oxopropyl phosphate

The pathway described above: Vitamin B6 metabolism - Filimonas lacunae
KEGG pathway fln00750
Class: Metabolism > Metabolism of cofactors and vitamins

## Related pathways
* Glycolysis / Gluconeogenesis; Pentose phosphate pathway; Glyoxylate and dicarboxylate metabolism; Butanoate metabolism; Thiamine metabolism
